# Lipid metabolism > lipid-A biosynthesis > tetra-acyl-disaccharide kinase (LpxK)

Organism: Physcomitrium patens
Source: MapMan bin assignment (MapMan store resource 542)

Genes assigned to this bin (1):
- pp3c19_1630v3.1

Identifier: 5.6.5
Parent bin: Lipid metabolism > lipid-A biosynthesis
